Glycerol degradation via glycerol kinase pathway in Ostreococcus tauri

Class: Polyol metabolism. Proteins placed by automatic annotation (unreviewed entries).

Member: ribulose-phosphate 3-epimerase (EC 5.1.3.1). Genes: OT_ostta11g00800 (A0A090MBT8)
  D-ribulose 5-phosphate = D-xylulose 5-phosphate [RHEA:13677]
Other members. Genes: OT_ostta03g00820 (A0A096P783)
